Proteasomal Pup-dependent pathway in Mycobacterium palustre

Class: Protein degradation. Proteins placed by automatic annotation (unreviewed entries).

Other members. Genes: prcA (AWC19_24250, A0A1X2A009), prcB (AWC19_24245, A0A1X2A039), AWC19_24235 (A0A1X2A049), pup (AWC19_24240, A0A1X2A0F9), pafA (AWC19_24255, A0A1X2A139)
